Pathway: Glycerophospholipid metabolism - Cobetia sp. AM6
KEGG pathway cobe00564
Organism: Cobetia sp. AM6 (Prokaryotes > Bacteria > other Gammaproteobacteria > Cobetia)
Genes are placed on KEGG's reference pathway by orthology. The organism may not use every step.
Class: Metabolism > Lipid metabolism

Phosphatidylcholine (PC) biosynthesis, PE => PC (module M00091, complete in this genome):
(1) Phosphatidylethanolamine => Phosphatidyl-N-methylethanolamine. S-Adenosyl-L-methionine + Phosphatidylethanolamine <=> S-Adenosyl-L-homocysteine + Phosphatidyl-N-methylethanolamine (R02056, EC 2.1.1.17). Catalysed by phosphatidylethanolamine/phosphatidyl-N-methylethanolamine N-methyltransferase: CLAM6_29970.
(2) Phosphatidyl-N-methylethanolamine => Phosphatidyl-N-dimethylethanolamine. S-Adenosyl-L-methionine + Phosphatidyl-N-methylethanolamine <=> S-Adenosyl-L-homocysteine + Phosphatidyl-N-dimethylethanolamine (R03424, EC 2.1.1.71). Catalysed by phosphatidylethanolamine/phosphatidyl-N-methylethanolamine N-methyltransferase: CLAM6_29970.
(3) Phosphatidyl-N-dimethylethanolamine => Phosphatidylcholine. S-Adenosyl-L-methionine + Phosphatidyl-N-dimethylethanolamine <=> S-Adenosyl-L-homocysteine + Phosphatidylcholine (R01320, EC 2.1.1.71). Catalysed by phosphatidylethanolamine/phosphatidyl-N-methylethanolamine N-methyltransferase: CLAM6_29970.

Phosphatidylethanolamine (PE) biosynthesis, PA => PS => PE (module M00093, complete in this genome):
(1) Phosphatidate => CDP-diacylglycerol. CTP + Phosphatidate <=> Diphosphate + CDP-diacylglycerol (R01799, EC 2.7.7.41). Catalysed by phosphatidate cytidylyltransferase: CLAM6_31560.
(2) CDP-diacylglycerol => Phosphatidylserine. CDP-diacylglycerol + L-Serine <=> CMP + Phosphatidylserine (R01800, EC 2.7.8.8). Catalysed by CDP-diacylglycerol---serine O-phosphatidyltransferase: pssA (CLAM6_32640).
(3) Phosphatidylserine => Phosphatidylethanolamine. Phosphatidylserine <=> Phosphatidylethanolamine + CO2 (R02055, EC 4.1.1.65). Catalysed by phosphatidylserine decarboxylase: psd (CLAM6_10580).

Further reactions:
- 1,2-Diacyl-sn-glycerol => Phosphatidate. ATP + 1,2-Diacyl-sn-glycerol <=> ADP + Phosphatidate (R02240, EC 2.7.1.107). Catalysed by diacylglycerol kinase (ATP): dgkA (CLAM6_30650).
- Phosphatidylcholine => 1-Acyl-sn-glycero-3-phosphocholine. Phosphatidylcholine + H2O <=> 1-Acyl-sn-glycero-3-phosphocholine + Fatty acid (R01315, EC 3.1.1.4). Catalysed by phospholipase A1/A2: CLAM6_28170.
- Phosphatidylcholine => 2-Acyl-sn-glycero-3-phosphocholine. Phosphatidylcholine + H2O <=> 2-Acyl-sn-glycero-3-phosphocholine + Fatty acid (R01316, EC 3.1.1.32). Catalysed by phospholipase A1/A2: CLAM6_28170.
- sn-Glycero-3-phosphocholine => sn-Glycerol 3-phosphate + Choline. sn-Glycero-3-phosphocholine + H2O <=> Choline + sn-Glycerol 3-phosphate (R01030, EC 3.1.4.46). Catalysed by glycerophosphoryl diester phosphodiesterase: glpQ (CLAM6_05230), CLAM6_06290.
- sn-Glycerol 3-phosphate <=> Glycerone phosphate. sn-Glycerol 3-phosphate + NAD+ <=> Glycerone phosphate + NADH + H+ (R00842, EC 1.1.1.94). Catalysed by glycerol-3-phosphate dehydrogenase (NAD(P)+): gpsA (CLAM6_09940).
- 1-Acyl-sn-glycerol 3-phosphate => Phosphatidate. Phosphatidate + CoA <=> 1-Acyl-sn-glycerol 3-phosphate + Acyl-CoA (R02241, EC 2.3.1.51). Catalysed by 1-acyl-sn-glycerol-3-phosphate acyltransferase: lptA (CLAM6_33210).
- sn-Glycerol 3-phosphate <=> Glycerone phosphate. sn-Glycerol 3-phosphate + NADP+ <=> Glycerone phosphate + NADPH + H+ (R00844, EC 1.1.1.94). Catalysed by glycerol-3-phosphate dehydrogenase (NAD(P)+): gpsA.
- sn-Glycerol 3-phosphate <=> Glycerone phosphate. sn-Glycerol 3-phosphate + FAD <=> Glycerone phosphate + FADH2 (R00848, EC 1.1.5.3). Catalysed by glycerol-3-phosphate dehydrogenase: glpD (CLAM6_24330).
- sn-Glycerol 3-phosphate => 1-Acyl-sn-glycerol 3-phosphate. sn-Glycerol 3-phosphate + Acyl-CoA <=> 1-Acyl-sn-glycerol 3-phosphate + CoA (R00851, EC 2.3.1.15). Catalysed by glycerol-3-phosphate O-acyltransferase: plsB (CLAM6_29860).
- sn-Glycerol 3-phosphate => CDP-glycerol. CTP + sn-Glycerol 3-phosphate <=> Diphosphate + CDP-glycerol (R00856, EC 2.7.7.39). Catalysed by glycerol-3-phosphate cytidylyltransferase: tagD2 (CLAM6_22170).
- sn-Glycerol 3-phosphate => 1-Acyl-sn-glycerol 3-phosphate. Acyl phosphate + sn-Glycerol 3-phosphate <=> 1-Acyl-sn-glycerol 3-phosphate + Orthophosphate (R12241, EC 2.3.1.275). Catalysed by acyl phosphate:glycerol-3-phosphate acyltransferase: plsY (CLAM6_30490).
- Phosphatidylserine => 2-Acyl-sn-glycero-3-phosphoserine. Phosphatidylserine + H2O <=> 2-Acyl-sn-glycero-3-phosphoserine + Fatty acid (R04034, EC 3.1.1.32). Catalysed by phospholipase A1/A2: CLAM6_28170.
- Ethanolamine <=> Acetaldehyde. Ethanolamine <=> Acetaldehyde + Ammonia (R00749, EC 4.3.1.7). Catalysed by ethanolamine ammonia-lyase large subunit: eutB_1 (CLAM6_23000); ethanolamine ammonia-lyase small subunit: eutC (CLAM6_22990).
- Phosphatidylethanolamine => 1-Acyl-sn-glycero-3-phosphoethanolamine. Phosphatidylethanolamine + H2O <=> 1-Acyl-sn-glycero-3-phosphoethanolamine + Fatty acid (R02053, EC 3.1.1.4). Catalysed by phospholipase A1/A2: CLAM6_28170.
- sn-Glycero-3-phosphoethanolamine => Ethanolamine + sn-Glycerol 3-phosphate. sn-Glycero-3-phosphoethanolamine + H2O <=> Ethanolamine + sn-Glycerol 3-phosphate (R01470, EC 3.1.4.46). Catalysed by glycerophosphoryl diester phosphodiesterase: glpQ, CLAM6_06290.
- Phosphatidylethanolamine => 2-Acyl-sn-glycero-3-phosphoethanolamine. Phosphatidylethanolamine + H2O <=> 2-Acyl-sn-glycero-3-phosphoethanolamine + Fatty acid (R02054, EC 3.1.1.32). Catalysed by phospholipase A1/A2: CLAM6_28170.
- CDP-diacylglycerol => Phosphatidylglycerophosphate. CDP-diacylglycerol + sn-Glycerol 3-phosphate <=> CMP + Phosphatidylglycerophosphate (R01801, EC 2.7.8.5). Catalysed by CDP-diacylglycerol---glycerol-3-phosphate 3-phosphatidyltransferase: CLAM6_25820.
- Phosphatidylglycerophosphate => Phosphatidylglycerol. Phosphatidylglycerophosphate + H2O <=> Phosphatidylglycerol + Orthophosphate (R02029, EC 3.1.3.27). Catalysed by phosphatidylglycerophosphatase A: pgpA (CLAM6_26270).
- Phosphatidylglycerol => Cardiolipin. 2 Phosphatidylglycerol <=> Cardiolipin + Glycerol (R07390, EC 2.7.8.-). Catalysed by cardiolipin synthase A/B: clsA (CLAM6_19240).

Modules complete in this genome:
- Phosphatidylcholine (PC) biosynthesis, PE => PC (M00091)
- Phosphatidylethanolamine (PE) biosynthesis, PA => PS => PE (M00093)
